A KEGG organism pathway
Organism: Rothia terrae (Prokaryotes > Bacteria > Actinomycetota > Rothia)
Derived from the reference map by orthology, which does not show that the pathway is active here.

[Genes]
- IDM49_00660: restriction endonuclease [K03573]
- pcrA (IDM49_02185): DNA helicase PcrA [K03657; EC 5.6.2.4]
- IDM49_04160: ATP-dependent helicase [K03657; EC 5.6.2.4]
- IDM49_04175: ATP-dependent helicase [K03657; EC 5.6.2.4]
- IDM49_03670: exodeoxyribonuclease VII large subunit [K03601; EC 3.1.11.6]
- IDM49_03665: exodeoxyribonuclease VII small subunit [K03602; EC 3.1.11.6]
- IDM49_11235: single-stranded DNA-binding protein [K03111]
- IDM49_05315: single-stranded DNA-binding protein [K03111]
- dnaE (IDM49_07480): DNA polymerase III subunit alpha [K02337; EC 2.7.7.7]
- dnaN (IDM49_00115): DNA polymerase III subunit beta [K02338; EC 2.7.7.7]
- IDM49_10150: DNA polymerase III subunit gamma and tau [K02343; EC 2.7.7.7]
- holA (IDM49_06210): DNA polymerase III subunit delta [K02340; EC 2.7.7.7]
- IDM49_09810: DNA polymerase III subunit delta' [K02341; EC 2.7.7.7]
- IDM49_04145: 3'-5' exonuclease [K02342; EC 2.7.7.7]
- ligA (IDM49_08630): NAD-dependent DNA ligase LigA [K01972; EC 6.5.1.2]
- IDM49_05420: Dam family site-specific DNA-(adenine-N6)-methyltransferase [K06223; EC 2.1.1.72]

This pathway is Mismatch repair - Rothia terrae.
KEGG pathway rter03430
Class: Genetic Information Processing > Replication and repair
